Organism: Neosynechococcus sphagnicola sy1. Proteins placed by automatic annotation (unreviewed entries).

Member: phosphatidylglycerol--prolipoprotein diacylglyceryl transferase (EC 2.5.1.145). Genes: lgt (DO97_20835, A0A098TR55), lgt (DO97_00125, A0A098TT75)
  L-cysteinyl-[prolipoprotein] + a 1,2-diacyl-sn-glycero-3-phospho-(1'-sn-glycerol) = an S-1,2-diacyl-sn-glyceryl-L-cysteinyl-[prolipoprotein] + sn-glycerol 1-phosphate + H(+) [RHEA:56712]

Pathway: lipoprotein biosynthesis (diacylglyceryl transfer) (protein modification) in Neosynechococcus sphagnicola sy1.
